AGORA2 Bifidobacterium animalis subsp animalis YL2: Purine synthesis
Organism: Bifidobacterium animalis subsp animalis YL2
11 reactions and 10 genes.

1. adenylsuccinate lyase (ADSL1r), EC 4.3.2.2
   N6-(1,2-Dicarboxyethyl)-AMP <=> AMP + Fumarate  (cytosol)
   Genes: Bifidobacterium_animalis_subsp_animalis_YL2__.RAST.CDS.1675

2. adenylosuccinate lyase (ADSL2r), EC 4.3.2.2
   (S)-2-[5-Amino-1-(5-phospho-D-ribosyl)imidazole-4-carboxamido]succinate <=> 5-Amino-1-(5-Phospho-D-ribosyl)imidazole-4-carboxamide + Fumarate  (cytosol)
   Genes: Bifidobacterium_animalis_subsp_animalis_YL2__.RAST.CDS.1675

3. Phosphoribosylaminoimidazolecarboxamide Formyltransferase (AICART), EC 2.1.2.3
   10-Formyltetrahydrofolate + 5-Amino-1-(5-Phospho-D-ribosyl)imidazole-4-carboxamide <=> 5-Formamido-1-(5-phospho-D-ribosyl)imidazole-4-carboxamide + 5,6,7,8-Tetrahydrofolate  (cytosol)
   Genes: Bifidobacterium_animalis_subsp_animalis_YL2__.RAST.CDS.1512 and Bifidobacterium_animalis_subsp_animalis_YL2__.RAST.CDS.1512

4. IMP Cyclohydrolase (IMPC), EC 2.1.2.3, 3.5.4.10
   H2O + IMP <=> 5-Formamido-1-(5-phospho-D-ribosyl)imidazole-4-carboxamide  (cytosol)
   Genes: Bifidobacterium_animalis_subsp_animalis_YL2__.RAST.CDS.1512 and Bifidobacterium_animalis_subsp_animalis_YL2__.RAST.CDS.1512

5. Glutamine Phosphoribosyldiphosphate Amidotransferase (GLUPRT), EC 2.4.2.14
   L-glutamine + H2O + 5-Phospho-alpha-D-ribose 1-diphosphate => L-glutamate + Diphosphate + 5-Phospho-beta-D-ribosylamine  (cytosol)
   Genes: Bifidobacterium_animalis_subsp_animalis_YL2__.RAST.CDS.1723

6. phosphoribosylglycinamide synthetase (PRAGS), EC 6.3.4.13
   ATP + Glycine + 5-Phospho-beta-D-ribosylamine => ADP + N1-(5-Phospho-D-ribosyl)glycinamide + H+ + phosphate  (cytosol)
   Genes: Bifidobacterium_animalis_subsp_animalis_YL2__.RAST.CDS.1725

7. GAR transformylase-T (GART), EC 2.1.2.-
   ATP + Formate + N1-(5-Phospho-D-ribosyl)glycinamide => ADP + N2-Formyl-N1-(5-phospho-D-ribosyl)glycinamide + H+ + phosphate  (cytosol)
   Genes: Bifidobacterium_animalis_subsp_animalis_YL2__.RAST.CDS.1708

8. Phosphoribosylformylglycinamidine Synthase (PRFGS), EC 6.3.5.3
   ATP + N2-Formyl-N1-(5-phospho-D-ribosyl)glycinamide + L-glutamine + H2O => ADP + 2-(Formamido)-N1-(5-phospho-D-ribosyl)acetamidine + L-glutamate + H+ + phosphate  (cytosol)
   Genes: Bifidobacterium_animalis_subsp_animalis_YL2__.RAST.CDS.1710 and unknown gene and Bifidobacterium_animalis_subsp_animalis_YL2__.RAST.CDS.1710

9. phosphoribosylaminoimidazole synthase (PRAIS), EC 6.3.3.1
   ATP + 2-(Formamido)-N1-(5-phospho-D-ribosyl)acetamidine => ADP + 5-amino-1-(5-phospho-D-ribosyl)imidazole + 2 H+ + phosphate  (cytosol)
   Genes: Bifidobacterium_animalis_subsp_animalis_YL2__.RAST.CDS.1724

10. Phosphoribosylaminoimidazole carboxylase (AIRC4), EC 4.1.1.21
   5-amino-1-(5-phospho-D-ribosyl)imidazole + ATP + Bicarbonate => 5-amino-1-(5-phospho-D-ribosyl)imidazole-4-carboxylate + ADP + H+ + phosphate  (cytosol)
   Genes: Bifidobacterium_animalis_subsp_animalis_YL2__.RAST.CDS.1729 and Bifidobacterium_animalis_subsp_animalis_YL2__.RAST.CDS.1730

11. phosphoribosylaminoimidazolesuccinocarboxamide synthase (PRASCSi), EC 6.3.2.6
   5-amino-1-(5-phospho-D-ribosyl)imidazole-4-carboxylate + L-aspartate + ATP => (S)-2-[5-Amino-1-(5-phospho-D-ribosyl)imidazole-4-carboxamido]succinate + ADP + H+ + phosphate  (cytosol)
   Genes: Bifidobacterium_animalis_subsp_animalis_YL2__.RAST.CDS.1709